# D-Amino acid metabolism - Borrelia turcica
KEGG pathway btur00470
Organism: Borrelia turcica (Prokaryotes > Bacteria > Spirochaetota > Borrelia)
The steps and any description are KEGG's general ones. This genome's genes are matched to them by orthology.
Class: Metabolism > Metabolism of other amino acids

Reactions
* L-Alanine <=> D-Alanine (R00401, EC 5.1.1.1). Catalysed by alanine racemase: alr (DB313_00800).
* D-Alanine => D-Alanyl-D-alanine. ATP + 2 D-Alanine <=> ADP + Orthophosphate + D-Alanyl-D-alanine (R01150, EC 6.3.2.4). Catalysed by D-alanine-D-alanine ligase: DB313_01000.
* D-Glutamate => UDP-N-acetylmuramoyl-L-alanyl-D-glutamate. ATP + UDP-N-acetylmuramoyl-L-alanine + D-Glutamate <=> ADP + Orthophosphate + UDP-N-acetylmuramoyl-L-alanyl-D-glutamate (R02783, EC 6.3.2.9). Catalysed by UDP-N-acetylmuramoylalanine--D-glutamate ligase: murD (DB313_03060).
* L-Glutamate <=> D-Glutamate (R00260, EC 5.1.1.3). Catalysed by glutamate racemase: murI (DB313_00515).
